Porphyrin metabolism - Streptomyces niveus
KEGG pathway snw00860
Organism: Streptomyces niveus (Prokaryotes > Bacteria > Actinomycetota > Streptomyces)
Derived from the reference map by orthology, which does not show that the pathway is active here.
Class: Metabolism > Metabolism of cofactors and vitamins

Porphyrins are a group of chemical compounds with the backbone ring structure consisting of four linked pyrrole units. Metal complexes of porphyrins, as well as those of corrinoids with the one-carbon shorter ring structure, play important biological roles. They include iron-containing heme, magnesium-containing chlorophyll, nickel-containing coenzyme F430 and cobalt-containing cobamide (such as vitamin B12 coenzyme) as shown in this map.

Heme biosynthesis, plants and bacteria, glutamate => heme (module M00121, complete in this genome):
Step 1: L-Glutamate => L-Glutamyl-tRNA(Glu). tRNA(Glu) + L-Glutamate + ATP <=> L-Glutamyl-tRNA(Glu) + Diphosphate + AMP (R05578, EC 6.1.1.17). Catalysed by glutamyl-tRNA synthetase: BBN63_08965.
Step 2: L-Glutamyl-tRNA(Glu) => (S)-4-Amino-5-oxopentanoate. L-Glutamyl-tRNA(Glu) + NADPH + H+ <=> (S)-4-Amino-5-oxopentanoate + tRNA(Glu) + NADP+ (R04109, EC 1.2.1.70). Catalysed by glutamyl-tRNA reductase: BBN63_13870.
Step 3: (S)-4-Amino-5-oxopentanoate => 5-Aminolevulinate. 5-Aminolevulinate <=> (S)-4-Amino-5-oxopentanoate (R02272, EC 5.4.3.8). Catalysed by glutamate-1-semialdehyde 2,1-aminomutase: BBN63_13575.
Step 4: 5-Aminolevulinate => Porphobilinogen. 2 5-Aminolevulinate <=> Porphobilinogen + 2 H2O (R00036, EC 4.2.1.24). Catalysed by porphobilinogen synthase: BBN63_13855.
Step 5: Porphobilinogen => Hydroxymethylbilane. 4 Porphobilinogen + H2O <=> Hydroxymethylbilane + 4 Ammonia (R00084, EC 2.5.1.61). Catalysed by hydroxymethylbilane synthase: BBN63_02135, BBN63_13865.
Step 6: Hydroxymethylbilane => Uroporphyrinogen III. Hydroxymethylbilane <=> Uroporphyrinogen III + H2O (R03165, EC 4.2.1.75). Catalysed by uroporphyrinogen-III synthase: BBN63_21985; uroporphyrinogen III methyltransferase / synthase: BBN63_13860.
Step 7: Uroporphyrinogen III => Coproporphyrinogen III. Uroporphyrinogen III <=> Coproporphyrinogen III + 4 CO2 (R03197, EC 4.1.1.37). Catalysed by uroporphyrinogen decarboxylase: BBN63_06620.
Step 8: Coproporphyrinogen III => Protoporphyrinogen IX. Coproporphyrinogen III + 2 S-Adenosyl-L-methionine <=> Protoporphyrinogen IX + 2 CO2 + 2 L-Methionine + 2 5'-Deoxyadenosine (R06895, EC 1.3.98.3). Catalysed by oxygen-independent coproporphyrinogen III oxidase: BBN63_04380.
Step 9: Protoporphyrinogen IX => Protoporphyrin. Protoporphyrinogen IX + 3 Oxygen <=> Protoporphyrin + 3 Hydrogen peroxide (R03222, EC 1.3.3.4). Catalysed by protoporphyrinogen/coproporphyrinogen III oxidase: BBN63_06605, BBN63_20055.
Step 10: Protoporphyrin => Heme. Protoporphyrin + Fe2+ <=> Heme + 2 H+ (R00310, EC 4.98.1.1). Catalysed by protoporphyrin/coproporphyrin ferrochelatase: BBN63_07580.

Cobalamin biosynthesis, cobyrinate a,c-diamide => cobalamin (module M00122, complete in this genome):
Step 1: Cob(II)yrinate a,c diamide => Adenosyl cobyrinate a,c diamide. 2 ATP + 2 Cob(II)yrinate a,c diamide + [Reduced NADPH---hemoprotein reductase] <=> 2 Triphosphate + 2 Adenosyl cobyrinate a,c diamide + [Oxidized NADPH---hemoprotein reductase] (R12184, EC 2.5.1.17). Catalysed by cob(I)alamin adenosyltransferase: BBN63_09965; cob(I)alamin adenosyltransferase: BBN63_27230.
Step 2: Adenosyl cobyrinate a,c diamide => Adenosyl cobyrinate hexaamide. Adenosyl cobyrinate a,c diamide + 4 L-Glutamine + 4 ATP + 4 H2O <=> Adenosyl cobyrinate hexaamide + 4 L-Glutamate + 4 Orthophosphate + 4 ADP (R05225, EC 6.3.5.10). Catalysed by adenosylcobyric acid synthase: BBN63_27245.
Step 3: Adenosyl cobyrinate hexaamide => Adenosyl cobinamide. ATP + Adenosyl cobyrinate hexaamide + (R)-1-Aminopropan-2-ol <=> ADP + Orthophosphate + Adenosyl cobinamide (R07302, EC 6.3.1.10). Catalysed by adenosylcobinamide-phosphate synthase: BBN63_27250.
Step 4: Adenosyl cobinamide => Adenosyl cobinamide phosphate. Adenosyl cobinamide + ATP <=> Adenosyl cobinamide phosphate + ADP (R05221, EC 2.7.1.156). Catalysed by adenosylcobinamide kinase / adenosylcobinamide-phosphate guanylyltransferase: BBN63_25750. Alternatively: Adenosyl cobinamide + GTP <=> Adenosyl cobinamide phosphate + GDP (R06558, EC 2.7.1.156). Catalysed by adenosylcobinamide kinase / adenosylcobinamide-phosphate guanylyltransferase: BBN63_25750.
Alternative to steps 3-4: Adenosyl cobyrinate hexaamide => Adenosyl cobinamide phosphate. Adenosyl cobyrinate hexaamide + D-1-Aminopropan-2-ol O-phosphate + ATP <=> Adenosyl cobinamide phosphate + ADP + Orthophosphate (R06529, EC 6.3.1.10). Catalysed by adenosylcobinamide-phosphate synthase: BBN63_27250.
Step 5: Adenosyl cobinamide phosphate => Adenosine-GDP-cobinamide. Adenosyl cobinamide phosphate + GTP <=> Adenosine-GDP-cobinamide + Diphosphate (R05222, EC 2.7.7.62). Catalysed by adenosylcobinamide kinase / adenosylcobinamide-phosphate guanylyltransferase: BBN63_25750.
Step 6: New starting compound: Dimethylbenzimidazole => N1-(5-Phospho-alpha-D-ribosyl)-5,6-dimethylbenzimidazole. Nicotinate D-ribonucleotide + Dimethylbenzimidazole <=> Nicotinate + N1-(5-Phospho-alpha-D-ribosyl)-5,6-dimethylbenzimidazole + H+ (R04148, EC 2.4.2.21). Catalysed by nicotinate-nucleotide--dimethylbenzimidazole phosphoribosyltransferase: BBN63_25745, BBN63_28950.
Step 7: N1-(5-Phospho-alpha-D-ribosyl)-5,6-dimethylbenzimidazole => alpha-Ribazole. N1-(5-Phospho-alpha-D-ribosyl)-5,6-dimethylbenzimidazole + H2O <=> alpha-Ribazole + Orthophosphate (R04594, EC 3.1.3.73). Catalysed by ribonuclease H / adenosylcobalamin/alpha-ribazole phosphatase: BBN63_24835.
Step 8: Adenosine-GDP-cobinamide + alpha-Ribazole => Cobamide coenzyme. Cobamide coenzyme + GMP <=> Adenosine-GDP-cobinamide + alpha-Ribazole (R05223, EC 2.7.8.26). Catalysed by adenosylcobinamide-GDP ribazoletransferase: BBN63_25735.

Heme biosynthesis, bacteria, glutamyl-tRNA => coproporphyrin III => heme (module M00926, complete in this genome):
Step 1: L-Glutamyl-tRNA(Glu) => (S)-4-Amino-5-oxopentanoate. Reaction R04109 (BBN63_13870), as in step 2 of module M00121.
Step 2: (S)-4-Amino-5-oxopentanoate => 5-Aminolevulinate. Reaction R02272 (BBN63_13575), as in step 3 of module M00121.
Step 3: 5-Aminolevulinate => Porphobilinogen. Reaction R00036 (BBN63_13855), as in step 4 of module M00121.
Step 4: Porphobilinogen => Hydroxymethylbilane. Reaction R00084 (BBN63_02135, BBN63_13865), as in step 5 of module M00121.
Step 5: Hydroxymethylbilane => Uroporphyrinogen III. Reaction R03165 (BBN63_21985, BBN63_13860), as in step 6 of module M00121.
Step 6: Uroporphyrinogen III => Coproporphyrinogen III. Reaction R03197 (BBN63_06620), as in step 7 of module M00121.
Step 7: Coproporphyrinogen III => Coproporphyrin III. Coproporphyrinogen III + 3 Oxygen <=> Coproporphyrin III + 3 Hydrogen peroxide (R04178, EC 1.3.3.15). Catalysed by protoporphyrinogen/coproporphyrinogen III oxidase: BBN63_06605, BBN63_20055.
Step 8: Coproporphyrin III => Fe-coproporphyrin III. Fe-coproporphyrin III + 2 H+ <=> Coproporphyrin III + Fe2+ (R11329, EC 4.99.1.9). Catalysed by protoporphyrin/coproporphyrin ferrochelatase: BBN63_07580.
Step 9: Fe-coproporphyrin III => Heme. Fe-coproporphyrin III + 2 Hydrogen peroxide <=> Heme + 2 CO2 + 4 H2O (R11522, EC 1.3.98.5). Catalysed by hydrogen peroxide-dependent heme synthase: BBN63_06600.

Siroheme biosynthesis, glutamyl-tRNA => siroheme (module M00846, complete in this genome):
Step 1: L-Glutamyl-tRNA(Glu) => (S)-4-Amino-5-oxopentanoate. Reaction R04109 (BBN63_13870), as in step 2 of module M00121.
Step 2: (S)-4-Amino-5-oxopentanoate => 5-Aminolevulinate. Reaction R02272 (BBN63_13575), as in step 3 of module M00121.
Step 3: 5-Aminolevulinate => Porphobilinogen. Reaction R00036 (BBN63_13855), as in step 4 of module M00121.
Step 4: Porphobilinogen => Hydroxymethylbilane. Reaction R00084 (BBN63_02135, BBN63_13865), as in step 5 of module M00121.
Step 5: Hydroxymethylbilane => Uroporphyrinogen III. Reaction R03165 (BBN63_21985, BBN63_13860), as in step 6 of module M00121.
Step 6: Uroporphyrinogen III => Precorrin 2. 2 S-Adenosyl-L-methionine + Uroporphyrinogen III <=> 2 S-Adenosyl-L-homocysteine + Precorrin 2 (R03194, EC 2.1.1.107). Catalysed by uroporphyrin-III C-methyltransferase / precorrin-2 dehydrogenase / sirohydrochlorin ferrochelatase: BBN63_28955; uroporphyrinogen III methyltransferase / synthase: BBN63_13860.
Step 7: Precorrin 2 => Sirohydrochlorin. Precorrin 2 + NAD+ <=> Sirohydrochlorin + NADH + H+ (R03947, EC 1.3.1.76). Catalysed by uroporphyrin-III C-methyltransferase / precorrin-2 dehydrogenase / sirohydrochlorin ferrochelatase: BBN63_28955.
Step 8: Sirohydrochlorin => Siroheme. Siroheme + 2 H+ <=> Fe2+ + Sirohydrochlorin (R02864, EC 4.99.1.4). Catalysed by uroporphyrin-III C-methyltransferase / precorrin-2 dehydrogenase / sirohydrochlorin ferrochelatase: BBN63_28955.

Cobalamin biosynthesis, anaerobic, uroporphyrinogen III => sirohydrochlorin => cobyrinate a,c-diamide (module M00924, partly present):
Step 1: Uroporphyrinogen III => Precorrin 2. Reaction R03194 (BBN63_28955, BBN63_13860), as in step 6 of module M00846.
Step 2: Precorrin 2 => Sirohydrochlorin. Reaction R03947 (BBN63_28955), as in step 7 of module M00846.
Step 3: Sirohydrochlorin => Cobalt-sirohydrochlorin. Sirohydrochlorin + Cobalt ion <=> Cobalt-sirohydrochlorin + 2 H+ (R05807, EC 4.99.1.3). Catalysed by sirohydrochlorin cobaltochelatase: BBN63_27190.
Step 4: Cobalt-sirohydrochlorin => Cobalt-factor III. Cobalt-sirohydrochlorin + S-Adenosyl-L-methionine <=> Cobalt-factor III + S-Adenosyl-L-homocysteine (R05808, EC 2.1.1.151). Catalysed by precorrin-2/cobalt-factor-2 C20-methyltransferase: BBN63_27220.
Step 5: Cobalt-factor III => Cobalt-precorrin 4. Reaction R11580. No gene is listed for this step.
Step 6: Cobalt-precorrin 4 => Cobalt-precorrin 5A. Cobalt-precorrin 4 + S-Adenosyl-L-methionine <=> Cobalt-precorrin 5A + S-Adenosyl-L-homocysteine (R05810, EC 2.1.1.271). Catalysed by precorrin-4/cobalt-precorrin-4 C11-methyltransferase: BBN63_27210.
Step 7: Cobalt-precorrin 5A => Cobalt-precorrin 5B. Reaction R07772. No gene is listed for this step.
Step 8: Cobalt-precorrin 5B => Cobalt-precorrin 6. Reaction R07773. No gene is listed for this step.
Step 9: Cobalt-precorrin 6 => Cobalt-dihydro-precorrin 6. Cobalt-precorrin 6 + NADH + H+ <=> Cobalt-dihydro-precorrin 6 + NAD+ (R05812, EC 1.3.1.106). Catalysed by precorrin-6A/cobalt-precorrin-6A reductase: BBN63_04020.
Step 10: Cobalt-dihydro-precorrin 6 => Cobalt-precorrin 7. Cobalt-dihydro-precorrin 6 + S-Adenosyl-L-methionine <=> Cobalt-precorrin 7 + S-Adenosyl-L-homocysteine + CO2 (R07774, EC 2.1.1.196). Catalysed by precorrin-6B C5,15-methyltransferase / cobalt-precorrin-6B C5,C15-methyltransferase: BBN63_27205, BBN63_28945.
Step 11: Cobalt-precorrin 7 => Cobalt-precorrin 8. Cobalt-precorrin 7 + S-Adenosyl-L-methionine <=> Cobalt-precorrin 8 + S-Adenosyl-L-homocysteine (R07775, EC 2.1.1.289). Catalysed by precorrin-6B C5,15-methyltransferase / cobalt-precorrin-6B C5,C15-methyltransferase: BBN63_27205, BBN63_28945.
Step 12: Cobalt-precorrin 8 <=> Cobyrinate (R05814, EC 5.4.99.60). Catalysed by precorrin-8X/cobalt-precorrin-8 methylmutase: BBN63_27195.
Step 13: Cobyrinate => Cob(II)yrinate a,c diamide. Cobyrinate + 2 L-Glutamine + 2 ATP + 2 H2O <=> Cob(II)yrinate a,c diamide + 2 L-Glutamate + 2 ADP + 2 Orthophosphate (R05815, EC 6.3.5.11). Catalysed by cobyrinic acid a,c-diamide synthase: BBN63_27225.

Cobalamin biosynthesis, aerobic, uroporphyrinogen III => precorrin 2 => cobyrinate a,c-diamide (module M00925, partly present):
Step 1: Uroporphyrinogen III => Precorrin 2. Reaction R03194 (BBN63_28955, BBN63_13860), as in step 6 of module M00846.
Step 2: Precorrin 2 => Precorrin 3A. S-Adenosyl-L-methionine + Precorrin 2 <=> S-Adenosyl-L-homocysteine + Precorrin 3A + H+ (R03948, EC 2.1.1.130). Catalysed by precorrin-2/cobalt-factor-2 C20-methyltransferase: BBN63_27220.
Step 3: Precorrin 3A => Precorrin 3B. Reaction R05217. No gene is listed for this step.
Step 4: Precorrin 3B => Precorrin 4. Reaction R05180. No gene is listed for this step.
Step 5: Precorrin 4 => Precorrin 5. S-Adenosyl-L-methionine + Precorrin 4 <=> S-Adenosyl-L-homocysteine + Precorrin 5 (R05181, EC 2.1.1.133). Catalysed by precorrin-4/cobalt-precorrin-4 C11-methyltransferase: BBN63_27210.
Step 6: Precorrin 5 => Precorrin 6X. Precorrin 6X + Acetate + S-Adenosyl-L-homocysteine <=> Precorrin 5 + S-Adenosyl-L-methionine + H2O (R05219, EC 2.1.1.152). Catalysed by precorrin-6A synthase: BBN63_04015.
Step 7: Precorrin 6X => Precorrin 6Y. Precorrin 6Y + NADP+ <=> Precorrin 6X + NADPH + H+ (R05150, EC 1.3.1.54). Catalysed by precorrin-6A/cobalt-precorrin-6A reductase: BBN63_04020.
Step 8: Precorrin 6Y => Precorrin 8X. 2 S-Adenosyl-L-methionine + Precorrin 6Y <=> 2 S-Adenosyl-L-homocysteine + Precorrin 8X + CO2 (R05149, EC 2.1.1.132). Catalysed by precorrin-6B C5,15-methyltransferase / cobalt-precorrin-6B C5,C15-methyltransferase: BBN63_27205, BBN63_28945.
Step 9: Precorrin 8X <=> Hydrogenobyrinate (R05177, EC 5.4.99.61). Catalysed by precorrin-8X/cobalt-precorrin-8 methylmutase: BBN63_27195.
Step 10: Hydrogenobyrinate => Hydrogenobyrinate a,c diamide. Hydrogenobyrinate + 2 L-Glutamine + 2 ATP + 2 H2O <=> Hydrogenobyrinate a,c diamide + 2 Orthophosphate + 2 L-Glutamate + 2 ADP (R05224, EC 6.3.5.9). Catalysed by cobyrinic acid a,c-diamide synthase: BBN63_27225.
Step 11: Hydrogenobyrinate a,c diamide => Cob(II)yrinate a,c diamide. Hydrogenobyrinate a,c diamide + Cobalt ion + ATP + H2O <=> Cob(II)yrinate a,c diamide + Orthophosphate + ADP + H+ (R05227, EC 6.6.1.2). Catalysed by cobaltochelatase CobN: BBN63_27240.

Further reactions:
Cob(I)yrinate a,c diamide => Adenosyl cobyrinate a,c diamide. Cob(I)yrinate a,c diamide + ATP <=> Adenosyl cobyrinate a,c diamide + Triphosphate (R05220, EC 2.5.1.17). Catalysed by cob(I)alamin adenosyltransferase: BBN63_09965; cob(I)alamin adenosyltransferase: BBN63_27230.
Uroporphyrinogen I => Coproporphyrinogen I. Uroporphyrinogen I <=> Coproporphyrinogen I + 4 CO2 (R04972, EC 4.1.1.37). Catalysed by uroporphyrinogen decarboxylase: BBN63_06620.
Protoporphyrin => Magnesium protoporphyrin. ATP + Protoporphyrin + Magnesium cation + H2O <=> ADP + Orthophosphate + Magnesium protoporphyrin + 2 H+ (R03877, EC 6.6.1.1). Catalysed by magnesium chelatase subunit D: BBN63_27235.
Fe2+ => Fe3+. Oxygen + 4 Fe2+ + 4 H+ <=> 4 Fe3+ + 2 H2O (R00078, EC 1.16.3.1). Catalysed by bacterioferritin: BBN63_05170, BBN63_26010.
Biliverdin => Bilirubin. Bilirubin + Oxidised coenzyme F420-(gamma-Glu)n <=> Biliverdin + Reduced coenzyme F420-(gamma-Glu)n (R12481, EC 1.3.98.-). Catalysed by F420H(2)-dependent biliverdin reductase: BBN63_15130.
Heme => Heme O. Heme + H2O + trans,trans-Farnesyl diphosphate <=> Heme O + Diphosphate (R07411, EC 2.5.1.141). Catalysed by heme o synthase: BBN63_26920.
Heme O => Heme A. Heme O + H2O + 2 Acceptor <=> Heme A + 2 Reduced acceptor (R07412, EC 1.17.99.9). Catalysed by heme a synthase: BBN63_26935.
Heme => Biliverdin + Fe2+. Heme + 6 Reduced ferredoxin + 3 Oxygen + 6 H+ <=> Biliverdin + Fe2+ + CO + 6 Oxidized ferredoxin + 3 H2O (R11579, EC 1.14.15.20). Catalysed by heme oxygenase (biliverdin-producing, ferredoxin): BBN63_25140.
Cob(I)alamin => Cobamide coenzyme. ATP + Cob(I)alamin <=> Triphosphate + Cobamide coenzyme (R01492, EC 2.5.1.17). Catalysed by cob(I)alamin adenosyltransferase: BBN63_09965; cob(I)alamin adenosyltransferase: BBN63_27230.
Cobinamide => Adenosyl cobinamide. ATP + Cobinamide <=> Triphosphate + Adenosyl cobinamide (R07268, EC 2.5.1.17). Catalysed by cob(I)alamin adenosyltransferase: BBN63_09965; cob(I)alamin adenosyltransferase: BBN63_27230.

Other genes on the map:
[EC:6.6.1.1]

Modules complete in this genome:
Heme biosynthesis, plants and bacteria, glutamate => heme (M00121)
Cobalamin biosynthesis, cobyrinate a,c-diamide => cobalamin (M00122)
Siroheme biosynthesis, glutamyl-tRNA => siroheme (M00846)
Heme biosynthesis, bacteria, glutamyl-tRNA => coproporphyrin III => heme (M00926)
